KBase model GCF_000020785.1: Propanoate metabolism
Organism: Hydrogenobaculum sp. Y04AAS1
3 reactions and 1 gene.
The model file names no subsystems; reactions are grouped by the subsystem or pathway that their identifiers have in BiGG, VMH, KEGG or MetaCyc, so a group may be only a fragment of its pathway.

1. ATP:propanoate adenylyltransferase, EC 6.2.1.1, 6.2.1.17
   PPi + Propionyladenylate -> ATP + Propionate  (cytosol)
   Genes: HY04AAS1_RS00460

2. Propanoate:CoA ligase (ADP-forming), EC 6.2.1.13
   ATP + CoA + Propionate <-> ADP + Phosphate + Propionyl-CoA  (cytosol)
   Genes: HY04AAS1_RS00460

3. Propionyladenylate:CoA propionyltransferase, EC 6.2.1.1, 6.2.1.17
   CoA + Propionyladenylate -> AMP + H+ + Propionyl-CoA  (cytosol)
   Genes: HY04AAS1_RS00460